One subsystem of EMBL GEMs Hymenobacter roseosalivarius DSM 11622, a genome-scale metabolic model of Hymenobacter roseosalivarius DSM 11622: 5 reactions and 3 genes.
The model file names no subsystems; reactions are grouped by the subsystem or pathway that their identifiers have in BiGG, VMH, KEGG or MetaCyc, so a group may be only a fragment of its pathway.

- H2O + NMN -> Phosphate + N Ribosylnicotinamide C11H15N2O5 in the cytosol. Nicotinamide ribonucleotide phosphohydrolase (EC 3.1.3.5), encoded by WP_084446533.1 or WP_084447574.1.
- Phosphate + N Ribosylnicotinamide C11H15N2O5 <-> H+ + Nicotinamide + Alpha-D-Ribose 1-phosphate in the cytosol. Purine nucleoside phosphorylase (EC 2.4.2.1), encoded by WP_084444586.1.
- H+ + Nicotinate + Alpha-D-Ribose 1-phosphate -> Phosphate + Nicotinate D-ribonucleoside in the cytosol. Nucleotide phosphatase (EC 2.4.2.1), encoded by WP_084444586.1.
- ATP + Nicotinate D-ribonucleoside -> ADP + H+ + Nicotinate D-ribonucleotide in the cytosol. Nicotinate D-ribonucleotide synthase (ATP) (EC 2.7.1.173), encoded by WP_084446533.1.
- H2O + Nicotinate D-ribonucleotide -> Phosphate + Nicotinate D-ribonucleoside in the cytosol. 5'-nucleotidase (EC 3.1.3.5), encoded by WP_084446533.1 or WP_084447574.1.

Subsystem: NAD Metabolism